AMP biosynthesis via de novo pathway in Aquabacter spiritensis

Class: Purine metabolism. Proteins placed by automatic annotation (unreviewed entries).

Sub-pathway: AMP from IMP
Step 1 of 2: adenylosuccinate synthase (EC 6.3.4.4). Genes: purA (EDC64_10331, A0A4R3LYZ1)
  IMP + L-aspartate + GTP = N(6)-(1,2-dicarboxyethyl)-AMP + GDP + phosphate + 2 H(+) [RHEA:15753]
Step 2 of 2: adenylosuccinate lyase (EC 4.3.2.2). Genes: EDC64_11892 (A0A4R3LMQ1)
  (2S)-2-[5-amino-1-(5-phospho-beta-D-ribosyl)imidazole-4-carboxamido]succinate = 5-amino-1-(5-phospho-beta-D-ribosyl)imidazole-4-carboxamide + fumarate [RHEA:23920]
  N(6)-(1,2-dicarboxyethyl)-AMP = fumarate + AMP [RHEA:16853]
